One subsystem of AGORA2 Lachnospiraceae nov ERR1203950, a genome-scale metabolic model of Lachnospiraceae nov ERR1203950, version 2.01: 14 reactions and 16 genes.
Reactions are grouped by the subsystem they have in other AGORA2 strains.

1. 5-deoxyadenosine nuclosidase
   5-Deoxyadenosine + H2O → 5-deoxyribose + Adenine  (cytoplasm)

2. acetylornithine transaminase, EC 2.6.1.11
   N(2)-acetyl-L-ornithine + 2-Oxoglutarate ⇌ 2-acetamido-5-oxopentanoate + L-glutamate  (cytoplasm)
   Genes: ERR1203950.contigs.RAST.CDS.117 or ERR1203950.contigs.RAST.CDS.1246

3. glutamate 5-kinase, EC 2.7.2.11
   ATP + L-glutamate → ADP + L-Glutamate 5-phosphate  (cytoplasm)
   Genes: ERR1203950.contigs.RAST.CDS.2884

4. Glutamate-5-semialdehyde dehydrogenase, reversible, EC 1.2.1.41
   L-Glutamate 5-phosphate + H+ + NADPH ⇌ L-Glutamate 5-semialdehyde + NADP+ + phosphate  (cytoplasm)
   Genes: ERR1203950.contigs.RAST.CDS.2881

5. ornithine transacetylase, EC 2.3.1.35
   N(2)-acetyl-L-ornithine + L-glutamate ⇌ N-acetyl-L-glutamate(2-) + Ornithine  (cytoplasm)
   Genes: ERR1203950.contigs.RAST.CDS.1244

6. acetylglutamate kinase, EC 2.7.2.8
   N-acetyl-L-glutamate(2-) + ATP → N-acetyl-L-gamma-glutamyl phosphate(3-) + ADP  (cytoplasm)
   Genes: ERR1203950.contigs.RAST.CDS.1245

7. arginine decarboxylase, EC 4.1.1.19
   L-arginine + H+ → agmatinium(2+) + CO2  (cytoplasm)
   Genes: ERR1203950.contigs.RAST.CDS.1488 or ERR1203950.contigs.RAST.CDS.1733

8. Agmantine deiminase, EC 3.5.3.12
   agmatinium(2+) + H2O → N-Carbamoylputrescine + Ammonium  (cytoplasm)
   Genes: ERR1203950.contigs.RAST.CDS.1484

9. Carbamate kinase, EC 2.7.2.2
   ATP + CO2 + Ammonium ⇌ ADP + Carbamoyl phosphate + 2 H+  (cytoplasm)
   Genes: ERR1203950.contigs.RAST.CDS.410

10. L-Erythro-4-Hydroxyglutamate:2-Oxoglutarate Aminotransferase, EC 2.6.1.1
   2-Oxoglutarate + erythro-4-hydroxy-L-glutamate(1-) → 4-hydroxy-2-oxoglutarate(2-) + L-glutamate  (cytoplasm)
   Genes: ERR1203950.contigs.RAST.CDS.537 or ERR1203950.contigs.RAST.CDS.2395

11. 2-dehydro-3-deoxy-phosphogluconate aldolase, EC 4.1.2.14
   4-hydroxy-2-oxoglutarate(2-) ⇌ glyoxylate + Pyruvate  (cytoplasm)
   Genes: ERR1203950.contigs.RAST.CDS.2811 and ERR1203950.contigs.RAST.CDS.2811

12. methylthioadenosine nucleosidase, EC 3.2.2.16
   5-Methylthioadenosine + H2O → 5-Methylthio-D-ribose + Adenine  (cytoplasm)
   Genes: (ERR1203950.contigs.RAST.CDS.2179 or ERR1203950.contigs.RAST.CDS.1786) and (ERR1203950.contigs.RAST.CDS.1786 or ERR1203950.contigs.RAST.CDS.2179)

13. L-ProlineNADP+ 5-oxidoreductase, EC 1.5.1.2
   NADP+ + L-proline ⇌ 1-Pyrroline-5-carboxylate + 2 H+ + NADPH  (cytoplasm)
   Genes: ERR1203950.contigs.RAST.CDS.3188

14. L-ProlineNAD+ 5-Oxidoreductase, EC 1.5.1.2, 1.5.99.8
   NAD+ + L-proline → 1-Pyrroline-5-carboxylate + 2 H+ + NADH  (cytoplasm)
   Genes: ERR1203950.contigs.RAST.CDS.3188

Genes: ERR1203950.contigs.RAST.CDS.1245, ERR1203950.contigs.RAST.CDS.117, ERR1203950.contigs.RAST.CDS.1246, ERR1203950.contigs.RAST.CDS.1484, ERR1203950.contigs.RAST.CDS.1488, ERR1203950.contigs.RAST.CDS.1733, ERR1203950.contigs.RAST.CDS.410, ERR1203950.contigs.RAST.CDS.2811, ERR1203950.contigs.RAST.CDS.537, ERR1203950.contigs.RAST.CDS.2395, ERR1203950.contigs.RAST.CDS.2881, ERR1203950.contigs.RAST.CDS.2884, ERR1203950.contigs.RAST.CDS.2179, ERR1203950.contigs.RAST.CDS.1786, ERR1203950.contigs.RAST.CDS.1244, ERR1203950.contigs.RAST.CDS.3188

Subsystem: Arginine and proline metabolism